Peptidoglycan biosynthesis in Nannocystis exedens

Class: Cell wall biogenesis. Proteins placed by automatic annotation (unreviewed entries).

Member: D-alanine--D-alanine ligase (EC 6.3.2.4). Genes: ddl (SAMN02745121_00684, A0A1I1TG08)
  2 D-alanine + ATP = D-alanyl-D-alanine + ADP + phosphate + H(+) [RHEA:11224]
Member: UDP-N-acetylmuramate dehydrogenase (EC 1.3.1.98). Genes: murB (SAMN02745121_06395, A0A1I2F054)
  UDP-N-acetyl-alpha-D-muramate + NADP(+) = UDP-N-acetyl-3-O-(1-carboxyvinyl)-alpha-D-glucosamine + NADPH + H(+) [RHEA:12248]
Member: glutamate racemase (EC 5.1.1.3). Genes: murI (SAMN02745121_01759, A0A1I1VM32)
  L-glutamate = D-glutamate [RHEA:12813]
Member: UDP-N-acetylmuramoyl-L-alanine--D-glutamate ligase (EC 6.3.2.9). Genes: murD (SAMN02745121_01892, A0A1I1VU70)
  UDP-N-acetyl-alpha-D-muramoyl-L-alanine + D-glutamate + ATP = UDP-N-acetyl-alpha-D-muramoyl-L-alanyl-D-glutamate + ADP + phosphate + H(+) [RHEA:16429]
Member: UDP-N-acetylglucosamine 1-carboxyvinyltransferase (EC 2.5.1.7). Genes: murA (SAMN02745121_01205, A0A1I1UF08)
  phosphoenolpyruvate + UDP-N-acetyl-alpha-D-glucosamine = UDP-N-acetyl-3-O-(1-carboxyvinyl)-alpha-D-glucosamine + phosphate [RHEA:18681]
Member: UDP-N-acetylmuramate--L-alanine ligase (EC 6.3.2.8). Genes: murC (SAMN02745121_06394, A0A1I2F243)
  UDP-N-acetyl-alpha-D-muramate + L-alanine + ATP = UDP-N-acetyl-alpha-D-muramoyl-L-alanine + ADP + phosphate + H(+) [RHEA:23372]
Member: UDP-N-acetylmuramoyl-L-alanyl-D-glutamate--2,6-diaminopimelate ligase (EC 6.3.2.13). Genes: murE (SAMN02745121_01936, A0A1I1VTS1)
  UDP-N-acetyl-alpha-D-muramoyl-L-alanyl-D-glutamate + meso-2,6-diaminopimelate + ATP = UDP-N-acetyl-alpha-D-muramoyl-L-alanyl-gamma-D-glutamyl-meso-2,6-diaminopimelate + ADP + phosphate + H(+) [RHEA:23676]
Member: peptidoglycan glycosyltransferase (EC 2.4.99.28). Genes: SAMN02745121_00016 (A0A1I1SR15), SAMN02745121_00399 (A0A1I1T052), SAMN02745121_04962 (A0A1I2C400)
  [GlcNAc-(1->4)-Mur2Ac(oyl-L-Ala-gamma-D-Glu-L-Lys-D-Ala-D-Ala)](n)-di-trans,octa-cis-undecaprenyl diphosphate + beta-D-GlcNAc-(1->4)-Mur2Ac(oyl-L-Ala-gamma-D-Glu-L-Lys-D-Ala-D-Ala)-di-trans,octa-cis-undecaprenyl diphosphate = [GlcNAc-(1->4)-Mur2Ac(oyl-L-Ala-gamma-D-Glu-L-Lys-D-Ala-D-Ala)](n+1)-di-trans,octa-cis-undecaprenyl diphosphate + di-trans,octa-cis-undecaprenyl diphosphate + H(+) [RHEA:23708]
Member: UDP-N-acetylmuramoyl-tripeptide--D-alanyl-D-alanine ligase (EC 6.3.2.10). Genes: murF (SAMN02745121_01903, A0A1I1VRS8)
  D-alanyl-D-alanine + UDP-N-acetyl-alpha-D-muramoyl-L-alanyl-gamma-D-glutamyl-meso-2,6-diaminopimelate + ATP = UDP-N-acetyl-alpha-D-muramoyl-L-alanyl-gamma-D-glutamyl-meso-2,6-diaminopimeloyl-D-alanyl-D-alanine + ADP + phosphate + H(+) [RHEA:28374]
Member: phospho-N-acetylmuramoyl-pentapeptide-transferase (EC 2.7.8.13). Genes: mraY (SAMN02745121_01893, A0A1I1VRF0)
  UDP-N-acetyl-alpha-D-muramoyl-L-alanyl-gamma-D-glutamyl-meso-2,6-diaminopimeloyl-D-alanyl-D-alanine + di-trans,octa-cis-undecaprenyl phosphate = di-trans,octa-cis-undecaprenyl diphospho-N-acetyl-alpha-D-muramoyl-L-alanyl-D-glutamyl-meso-2,6-diaminopimeloyl-D-alanyl-D-alanine + UMP [RHEA:28386]
Member: undecaprenyldiphospho-muramoylpentapeptide beta-N-acetylglucosaminyltransferase (EC 2.4.1.227). Genes: murG (SAMN02745121_02380, A0A1I1WIK3)
  di-trans,octa-cis-undecaprenyl diphospho-N-acetyl-alpha-D-muramoyl-L-alanyl-D-glutamyl-meso-2,6-diaminopimeloyl-D-alanyl-D-alanine + UDP-N-acetyl-alpha-D-glucosamine = di-trans,octa-cis-undecaprenyl diphospho-[N-acetyl-alpha-D-glucosaminyl-(1->4)]-N-acetyl-alpha-D-muramoyl-L-alanyl-D-glutamyl-meso-2,6-diaminopimeloyl-D-alanyl-D-alanine + UDP + H(+) [RHEA:31227]
Other members. Genes: SAMN02745121_00052 (A0A1I1SI90), murJ (SAMN02745121_00304, A0A1I1SVE6), SAMN02745121_01082 (A0A1I1UD77), SAMN02745121_01549 (A0A1I1V513), SAMN02745121_01977 (A0A1I1VUC3), SAMN02745121_03727 (A0A1I1ZAY8), SAMN02745121_04689 (A0A1I2BKC6), SAMN02745121_04975 (A0A1I2C550), SAMN02745121_05999 (A0A1I2EC79)
